Polypeptide chain elongation in Geodermatophilus saharensis

Class: Protein biosynthesis. Proteins placed by automatic annotation (unreviewed entries).

Other members. Genes: efp (SAMN04488107_3147, A0A239FX99)
